Oxidative phosphorylation in Stenotrophomonas chelatiphaga

Class: Energy metabolism. Proteins placed by automatic annotation (unreviewed entries).

Member: cytochrome-c oxidase (EC 7.1.1.9). Genes: ABB28_08365 (A0A0R0D985)
  4 Fe(II)-[cytochrome c] + O2 + 8 H(+)(in) = 4 Fe(III)-[cytochrome c] + 2 H2O + 4 H(+)(out) [RHEA:11436]
